Complex: Predicted complex CEP85L-ELAPOR1-KLHL40-KLHL41 and others
Organism: Homo sapiens
Complex Portal accession: CPX-18026

Components:
KLHL41 (Kelch-like protein 41, UniProt O60662)
ZNF81 (Zinc finger protein 81, UniProt P51508)
KLHL40 (Kelch-like protein 40, UniProt Q2TBA0)
CEP85L (Centrosomal protein of 85 kDa-like, UniProt Q5SZL2)
ZNF746 (Zinc finger protein 746, UniProt Q6NUN9)
ELAPOR1 (Endosome/lysosome-associated apoptosis and autophagy regulator 1, UniProt Q6UXG2)

hu.MAP: huMAP3_10820.1
Evidence: machine learning method evidence used in automatic assertion (ECO:0008004)